# Linoleic acid metabolism - Ursus maritimus (polar bear)
KEGG pathway umr00591
Organism: Ursus maritimus (polar bear) (Eukaryotes > Animals > Mammals > Carnivora)
Genes are placed on KEGG's reference pathway by orthology. The organism may not use every step.
Class: Metabolism > Lipid metabolism

## Reactions
  Phosphatidylcholine => Linoleate. Phosphatidylcholine + H2O <=> 1-Acyl-sn-glycero-3-phosphocholine + Linoleate (R07064, EC 3.1.1.4). Catalysed by secretory phospholipase A2: PLA2G12A (103661738), PLA2G2D (103666594), PLA2G5 (103666595), 103666596, PLA2G2C (103666807), PLA2G2F (103666808), PLA2G12B (103667814), 103668617, PLA2G1B (103678328), PLA2G3 (103681088); phospholipase B1, membrane-associated: PLB1 (103671911); cytosolic phospholipase A2: PLA2G4A (103668635), PLA2G4E (103673432), PLA2G4F (103673531), PLA2G4D (103673532); calcium-independent phospholipase A2: PLA2G6 (103676531); HRAS-like suppressor 3: 103679410, PLAAT3 (103679412).
  Linoleate => (9Z,11E)-(13S)-13-Hydroperoxyoctadeca-9,11-dienoic acid. Linoleate + Oxygen <=> (9Z,11E)-(13S)-13-Hydroperoxyoctadeca-9,11-dienoic acid (R03626, EC 1.13.11.33). Catalysed by arachidonate 15-lipoxygenase: ALOX15 (103660453).
  Linoleate => 9(10)-EpOME. Linoleate + Oxygen + NADPH + H+ <=> 9(10)-EpOME + NADP+ + H2O (R07055, EC 1.14.14.1, 1.14.14.-). Catalysed by cytochrome P450 family 1 subfamily A2: 103678991; cytochrome P450 family 2 subfamily C: 103659697, 103670756; cytochrome P450 family 2 subfamily E1: 103658635; cytochrome P450 family 2 subfamily J: 103663082; cytochrome P450 family 3 subfamily A: 103669994, 103669998, 103669999.
  Linoleate => 12(13)-EpOME. Linoleate + Oxygen + NADPH + H+ <=> 12(13)-EpOME + NADP+ + H2O (R07056, EC 1.14.14.1, 1.14.14.-). Catalysed by cytochrome P450 family 1 subfamily A2: 103678991; cytochrome P450 family 2 subfamily C: 103659697, 103670756; cytochrome P450 family 2 subfamily E1: 103658635; cytochrome P450 family 2 subfamily J: 103663082; cytochrome P450 family 3 subfamily A: 103669994, 103669998, 103669999.
